Pathway: Olfactory transduction - Otolemur garnettii (small-eared galago) (part 2 of 2)
KEGG pathway oga04740
Organism: Otolemur garnettii (small-eared galago) (Eukaryotes > Animals > Mammals > Primates)
Genes are placed on KEGG's reference pathway by orthology. The organism may not use every step.

Genes:
100948021: olfactory receptor [K04257]
100948028: olfactory receptor [K04257]
100948068: olfactory receptor [K04257]
100948125: olfactory receptor [K04257]
100948127: olfactory receptor [K04257]
100948168: olfactory receptor [K04257]
100948170: olfactory receptor [K04257]
100948283: olfactory receptor [K04257]
100948287: olfactory receptor [K04257]
100948339: olfactory receptor [K04257]
100948344: olfactory receptor [K04257]
100948351: olfactory receptor [K04257]
100948386: olfactory receptor [K04257]
100948441: olfactory receptor [K04257]
100948443: olfactory receptor [K04257]
100948485: olfactory receptor [K04257]
100948579: olfactory receptor [K04257]
100948654: olfactory receptor [K04257]
100948658: olfactory receptor [K04257]
100948665: olfactory receptor [K04257]
100948698: olfactory receptor [K04257]
100948745: olfactory receptor [K04257]
100948749: olfactory receptor [K04257]
100948791: olfactory receptor [K04257]
100948802: olfactory receptor [K04257]
100948885: olfactory receptor [K04257]
100948903: olfactory receptor [K04257]
100948959: olfactory receptor [K04257]
100948962: olfactory receptor [K04257]
100949002: olfactory receptor [K04257]
100949010: olfactory receptor [K04257]
100949047: olfactory receptor [K04257]
100949097: olfactory receptor [K04257]
100949215: olfactory receptor [K04257]
100949276: olfactory receptor [K04257]
100949279: olfactory receptor [K04257]
100949286: olfactory receptor [K04257]
100949317: olfactory receptor [K04257]
100949368: olfactory receptor [K04257]
100949417: olfactory receptor [K04257]
100949429: olfactory receptor [K04257]
100949525: olfactory receptor [K04257]
100949603: olfactory receptor [K04257]
100949606: olfactory receptor [K04257]
100949612: olfactory receptor [K04257]
100949643: olfactory receptor [K04257]
100949693: olfactory receptor [K04257]
100949742: olfactory receptor [K04257]
100949822: olfactory receptor [K04257]
100949846: olfactory receptor [K04257]
100949866: olfactory receptor [K04257]
100949920: olfactory receptor [K04257]
100949923: olfactory receptor [K04257]
100949928: olfactory receptor [K04257]
100949960: olfactory receptor [K04257]
100950014: olfactory receptor [K04257]
100950068: olfactory receptor [K04257]
100950136: olfactory receptor [K04257]
100950143: olfactory receptor [K04257]
100950239: olfactory receptor [K04257]
100950278: olfactory receptor [K04257]
100950332: olfactory receptor [K04257]
100950383: olfactory receptor [K04257]
100950448: olfactory receptor [K04257]
100950450: olfactory receptor [K04257]
100950456: olfactory receptor [K04257]
100950459: olfactory receptor [K04257]
100950551: olfactory receptor [K04257]
100950554: olfactory receptor [K04257]
100950638: olfactory receptor [K04257]
100950689: olfactory receptor [K04257]
100950750: olfactory receptor [K04257]
100950759: olfactory receptor [K04257]
100950812: olfactory receptor [K04257]
100950854: olfactory receptor [K04257]
100950889: olfactory receptor [K04257]
100950899: olfactory receptor [K04257]
100950900: olfactory receptor [K04257]
100951004: olfactory receptor [K04257]
100951020: olfactory receptor [K04257]
100951066: olfactory receptor [K04257]
100951078: olfactory receptor [K04257]
100951103: olfactory receptor [K04257]
100951176: olfactory receptor [K04257]
100951179: olfactory receptor [K04257]
100951201: olfactory receptor [K04257]
100951214: olfactory receptor [K04257]
100951322: olfactory receptor [K04257]
100951378: olfactory receptor [K04257]
100951414: olfactory receptor [K04257]
100951484: olfactory receptor [K04257]
100951487: olfactory receptor [K04257]
100951524: olfactory receptor [K04257]
100951539: olfactory receptor [K04257]
100951640: olfactory receptor [K04257]
100951649: olfactory receptor [K04257]
100951699: olfactory receptor [K04257]
100951704: olfactory receptor [K04257]
100951735: olfactory receptor [K04257]
100951751: olfactory receptor [K04257]
100951753: olfactory receptor [K04257]
100951804: olfactory receptor [K04257]
100951807: olfactory receptor [K04257]
100951832: olfactory receptor [K04257]
100951842: olfactory receptor [K04257]
100951903: olfactory receptor [K04257]
100951953: olfactory receptor [K04257]
100951962: olfactory receptor [K04257]
100952021: olfactory receptor [K04257]
100952069: olfactory receptor [K04257]
100952126: olfactory receptor [K04257]
100952147: olfactory receptor [K04257]
100952158: olfactory receptor [K04257]
100952264: olfactory receptor [K04257]
100952271: olfactory receptor [K04257]
100952272: olfactory receptor [K04257]
100952327: olfactory receptor [K04257]
100952333: olfactory receptor [K04257]
100952388: olfactory receptor [K04257]
100952446: olfactory receptor [K04257]
100952448: olfactory receptor [K04257]
100952473: olfactory receptor [K04257]
100952484: olfactory receptor [K04257]
100952540: olfactory receptor [K04257]
100952547: olfactory receptor [K04257]
100952588: olfactory receptor [K04257]
100952646: olfactory receptor [K04257]
100952648: olfactory receptor [K04257]
100952657: olfactory receptor [K04257]
100952688: olfactory receptor [K04257]
100952705: olfactory receptor [K04257]
100952763: olfactory receptor [K04257]
100952793: olfactory receptor [K04257]
100952802: olfactory receptor [K04257]
100952859: olfactory receptor [K04257]
100952868: olfactory receptor [K04257]
100952964: olfactory receptor [K04257]
100952969: olfactory receptor [K04257]
100953006: olfactory receptor [K04257]
100953019: olfactory receptor [K04257]
100953025: olfactory receptor [K04257]
100953078: olfactory receptor [K04257]
100953107: olfactory receptor [K04257]
100953178: olfactory receptor [K04257]
100953185: olfactory receptor [K04257]
100953223: olfactory receptor [K04257]
100953278: olfactory receptor [K04257]
100953282: olfactory receptor [K04257]
100953287: olfactory receptor [K04257]
100953318: olfactory receptor [K04257]
100953332: olfactory receptor [K04257]
100953386: olfactory receptor [K04257]
100953389: olfactory receptor [K04257]
100953415: olfactory receptor [K04257]
100953455: olfactory receptor [K04257]
100953490: olfactory receptor [K04257]
100953529: olfactory receptor [K04257]
100953581: olfactory receptor [K04257]
100953589: olfactory receptor [K04257]
100953593: olfactory receptor [K04257]
100953634: olfactory receptor [K04257]
100953707: olfactory receptor [K04257]
100953709: olfactory receptor [K04257]
100953755: olfactory receptor [K04257]
100953776: olfactory receptor [K04257]
100953809: olfactory receptor [K04257]
100953847: olfactory receptor [K04257]
100953896: olfactory receptor [K04257]
100953897: olfactory receptor [K04257]
100953907: olfactory receptor [K04257]
100953955: olfactory receptor [K04257]
100954054: olfactory receptor [K04257]
100954131: olfactory receptor [K04257]
100954167: olfactory receptor [K04257]
100954212: olfactory receptor [K04257]
100954213: olfactory receptor [K04257]
100954228: olfactory receptor [K04257]
100954268: olfactory receptor [K04257]
100954341: olfactory receptor [K04257]
100954361: olfactory receptor [K04257]
100954397: olfactory receptor [K04257]
100954436: olfactory receptor [K04257]
100954441: olfactory receptor [K04257]
100954482: olfactory receptor [K04257]
100954528: olfactory receptor [K04257]
100954540: olfactory receptor [K04257]
100954568: olfactory receptor [K04257]
100954578: olfactory receptor [K04257]
100954670: olfactory receptor [K04257]
100954707: olfactory receptor [K04257]
100954749: olfactory receptor [K04257]
100954779: olfactory receptor [K04257]
100954792: olfactory receptor [K04257]
100954841: olfactory receptor [K04257]
100954855: olfactory receptor [K04257]
100954883: olfactory receptor [K04257]
100954892: olfactory receptor [K04257]
100954963: olfactory receptor [K04257]
100954985: olfactory receptor [K04257]
100955020: olfactory receptor [K04257]
100955028: olfactory receptor [K04257]
100955059: olfactory receptor [K04257]
100955094: olfactory receptor [K04257]
100955108: olfactory receptor [K04257]
100955156: olfactory receptor [K04257]
100955167: olfactory receptor [K04257]
100955190: olfactory receptor [K04257]
100955199: olfactory receptor [K04257]
100955233: olfactory receptor [K04257]
100955295: olfactory receptor [K04257]
100955305: olfactory receptor [K04257]
100955330: olfactory receptor [K04257]
100955337: olfactory receptor [K04257]
100955366: olfactory receptor [K04257]
100955404: olfactory receptor [K04257]
100955420: olfactory receptor [K04257]
100955503: olfactory receptor [K04257]
100955511: olfactory receptor [K04257]
100955529: olfactory receptor [K04257]
100955548: olfactory receptor [K04257]
100955611: olfactory receptor [K04257]
100955621: olfactory receptor [K04257]
100955646: olfactory receptor [K04257]
100955686: olfactory receptor [K04257]
100955717: olfactory receptor [K04257]
100955733: olfactory receptor [K04257]
100955820: olfactory receptor [K04257]
100955826: olfactory receptor [K04257]
100955863: olfactory receptor [K04257]
100955880: olfactory receptor [K04257]
100955933: olfactory receptor [K04257]
100955972: olfactory receptor [K04257]
100956005: olfactory receptor [K04257]
100956010: olfactory receptor [K04257]
100956035: olfactory receptor [K04257]
100956049: olfactory receptor [K04257]
100956105: olfactory receptor [K04257]
100956133: olfactory receptor [K04257]
100956153: olfactory receptor [K04257]
100956175: olfactory receptor [K04257]
100956243: olfactory receptor [K04257]
100956282: olfactory receptor [K04257]
100956311: olfactory receptor [K04257]
100956315: olfactory receptor [K04257]
100956321: olfactory receptor [K04257]
100956361: olfactory receptor [K04257]
100956375: olfactory receptor [K04257]
100956379: olfactory receptor [K04257]
100956449: olfactory receptor [K04257]
100956528: olfactory receptor [K04257]
100956556: olfactory receptor [K04257]
100956594: olfactory receptor [K04257]
100956616: olfactory receptor [K04257]
100956622: olfactory receptor [K04257]
100956627: olfactory receptor [K04257]
100956633: olfactory receptor [K04257]
100956659: olfactory receptor [K04257]
100956674: olfactory receptor [K04257]
100956769: olfactory receptor [K04257]
100956809: olfactory receptor [K04257]
100956847: olfactory receptor [K04257]
100956872: olfactory receptor [K04257]
100956910: olfactory receptor [K04257]
100956944: olfactory receptor [K04257]
100956978: olfactory receptor [K04257]
100956986: olfactory receptor [K04257]
100957051: olfactory receptor [K04257]
100957084: olfactory receptor [K04257]
100957123: olfactory receptor [K04257]
100957188: olfactory receptor [K04257]
100957220: olfactory receptor [K04257]
100957247: olfactory receptor [K04257]
100957253: olfactory receptor [K04257]
100957361: olfactory receptor [K04257]
100957430: olfactory receptor [K04257]
100957468: olfactory receptor [K04257]
100957527: olfactory receptor [K04257]
100957548: olfactory receptor [K04257]
100957551: olfactory receptor [K04257]
100957558: olfactory receptor [K04257]
100957597: olfactory receptor [K04257]
100957664: olfactory receptor [K04257]
100957742: olfactory receptor [K04257]
100957764: olfactory receptor [K04257]
100957776: olfactory receptor [K04257]
100957844: olfactory receptor [K04257]
100957870: olfactory receptor [K04257]
100957882: olfactory receptor [K04257]
100957920: olfactory receptor [K04257]
100957976: olfactory receptor [K04257]
100957989: olfactory receptor [K04257]
100958033: olfactory receptor [K04257]
100958095: olfactory receptor [K04257]
100958106: olfactory receptor [K04257]
100958176: olfactory receptor [K04257]
100958214: olfactory receptor [K04257]
100958246: olfactory receptor [K04257]
100958258: olfactory receptor [K04257]
100958297: olfactory receptor [K04257]
100958304: olfactory receptor [K04257]
100958312: olfactory receptor [K04257]
100958351: olfactory receptor [K04257]
100958368: olfactory receptor [K04257]
100958388: olfactory receptor [K04257]
100958409: olfactory receptor [K04257]
100958493: olfactory receptor [K04257]
100958499: olfactory receptor [K04257]
100958531: olfactory receptor [K04257]
100958569: olfactory receptor [K04257]
100958625: olfactory receptor [K04257]
100958633: olfactory receptor [K04257]
100958674: olfactory receptor [K04257]
100958712: olfactory receptor [K04257]
100958736: olfactory receptor [K04257]
OLFR639 (100958744): olfactory receptor [K04257]
100958814: olfactory receptor [K04257]
100958820: olfactory receptor [K04257]
100958848: olfactory receptor [K04257]
100958851: olfactory receptor [K04257]
100958887: olfactory receptor [K04257]
100958938: olfactory receptor [K04257]
100958944: olfactory receptor [K04257]
100958987: olfactory receptor [K04257]
100959026: olfactory receptor [K04257]
100959049: olfactory receptor [K04257]
100959124: olfactory receptor [K04257]
100959129: olfactory receptor [K04257]
100959161: olfactory receptor [K04257]
100959250: olfactory receptor [K04257]
100959255: olfactory receptor [K04257]
100959259: olfactory receptor [K04257]
100959338: olfactory receptor [K04257]
100959438: olfactory receptor [K04257]
100959481: olfactory receptor [K04257]
100959568: olfactory receptor [K04257]
100959573: olfactory receptor [K04257]
100959576: olfactory receptor [K04257]
100959619: olfactory receptor [K04257]
100959656: olfactory receptor [K04257]
100959751: olfactory receptor [K04257]
100959755: olfactory receptor [K04257]
100959773: olfactory receptor [K04257]
100959799: olfactory receptor [K04257]
100959819: olfactory receptor [K04257]
100959883: olfactory receptor [K04257]
100959888: olfactory receptor [K04257]
100959891: olfactory receptor [K04257]
100959934: olfactory receptor [K04257]
100959971: olfactory receptor [K04257]
100960061: olfactory receptor [K04257]
100960064: olfactory receptor [K04257]
100960080: olfactory receptor [K04257]
100960102: olfactory receptor [K04257]
100960123: olfactory receptor [K04257]
100960182: olfactory receptor [K04257]
100960192: olfactory receptor [K04257]
100960193: olfactory receptor [K04257]
100960239: olfactory receptor [K04257]
100960278: olfactory receptor [K04257]
100960310: olfactory receptor [K04257]
100960369: olfactory receptor [K04257]
100960372: olfactory receptor [K04257]
100960408: olfactory receptor [K04257]
100960430: olfactory receptor [K04257]
100960490: olfactory receptor [K04257]
100960501: olfactory receptor [K04257]
100960524: olfactory receptor [K04257]
100960550: olfactory receptor [K04257]
100960570: olfactory receptor [K04257]
100960590: olfactory receptor [K04257]
100960623: olfactory receptor [K04257]
100960682: olfactory receptor [K04257]
100960685: olfactory receptor [K04257]
100960703: olfactory receptor [K04257]
100960720: olfactory receptor [K04257]
100960722: olfactory receptor [K04257]
100960748: olfactory receptor [K04257]
100960799: olfactory receptor [K04257]
100960809: olfactory receptor [K04257]
100960862: olfactory receptor [K04257]
100960905: olfactory receptor [K04257]
100960916: olfactory receptor [K04257]
100960936: olfactory receptor [K04257]
100960998: olfactory receptor [K04257]
100961020: olfactory receptor [K04257]
100961037: olfactory receptor [K04257]
100961041: olfactory receptor [K04257]
100961065: olfactory receptor [K04257]
100961124: olfactory receptor [K04257]
100961157: olfactory receptor [K04257]
100961183: olfactory receptor [K04257]
100961221: olfactory receptor [K04257]
100961251: olfactory receptor [K04257]
100961316: olfactory receptor [K04257]
100961341: olfactory receptor [K04257]
100961356: olfactory receptor [K04257]
100961362: olfactory receptor [K04257]
100961432: olfactory receptor [K04257]
100961449: olfactory receptor [K04257]
100961451: olfactory receptor [K04257]
100961502: olfactory receptor [K04257]
100961539: olfactory receptor [K04257]
100961566: olfactory receptor [K04257]
100961657: olfactory receptor [K04257]
100961672: olfactory receptor [K04257]
100961676: olfactory receptor [K04257]
100961742: olfactory receptor [K04257]
100961760: olfactory receptor [K04257]
100961762: olfactory receptor [K04257]
100961814: olfactory receptor [K04257]
100961882: olfactory receptor [K04257]
100961887: olfactory receptor [K04257]
100961919: olfactory receptor [K04257]
100961988: olfactory receptor [K04257]
100962017: olfactory receptor [K04257]
100962023: olfactory receptor [K04257]
100962060: olfactory receptor [K04257]
100962074: olfactory receptor [K04257]
100962131: olfactory receptor [K04257]
100962168: olfactory receptor [K04257]
100962181: olfactory receptor [K04257]
100962227: olfactory receptor [K04257]
100962285: olfactory receptor [K04257]
100962300: olfactory receptor [K04257]
100962303: olfactory receptor [K04257]
100962329: olfactory receptor [K04257]
100962335: olfactory receptor [K04257]
100962370: olfactory receptor [K04257]
100962384: olfactory receptor [K04257]
100962442: olfactory receptor [K04257]
100962500: olfactory receptor [K04257]
100962506: olfactory receptor [K04257]
100962537: olfactory receptor [K04257]
100962591: olfactory receptor [K04257]
100962608: olfactory receptor [K04257]
100962643: olfactory receptor [K04257]
100962680: olfactory receptor [K04257]
100962693: olfactory receptor [K04257]
100962748: olfactory receptor [K04257]
100962783: olfactory receptor [K04257]
100962795: olfactory receptor [K04257]
100962806: olfactory receptor [K04257]
100962809: olfactory receptor [K04257]
100962812: olfactory receptor [K04257]
100962843: olfactory receptor [K04257]
100962900: olfactory receptor [K04257]
100962914: olfactory receptor [K04257]
100962990: olfactory receptor [K04257]
100963132: olfactory receptor [K04257]
100963135: olfactory receptor [K04257]
100963164: olfactory receptor [K04257]
100963221: olfactory receptor [K04257]
100963234: olfactory receptor [K04257]
100963238: olfactory receptor [K04257]
OR2B3 (100963268): olfactory receptor [K04257]
100963308: olfactory receptor [K04257]
100963382: olfactory receptor [K04257]
100963417: olfactory receptor [K04257]
100963445: olfactory receptor [K04257]
100963446: olfactory receptor [K04257]
100963452: olfactory receptor [K04257]
100963484: olfactory receptor [K04257]
100963501: olfactory receptor [K04257]
100963539: olfactory receptor [K04257]
100963557: olfactory receptor [K04257]
100963586: olfactory receptor [K04257]
100963625: olfactory receptor [K04257]
100963700: olfactory receptor [K04257]
100963705: olfactory receptor [K04257]
100963734: olfactory receptor [K04257]
100963761: olfactory receptor [K04257]
100963768: olfactory receptor [K04257]
100963799: olfactory receptor [K04257]
100963871: olfactory receptor [K04257]
100963875: olfactory receptor [K04257]
100964016: olfactory receptor [K04257]
100964056: olfactory receptor [K04257]
100964085: olfactory receptor [K04257]
100964089: olfactory receptor [K04257]
100964122: olfactory receptor [K04257]
100964181: olfactory receptor [K04257]
OLR72_1 (100964184): olfactory receptor [K04257]
100964209: olfactory receptor [K04257]
100964369: olfactory receptor [K04257]
100964434: olfactory receptor [K04257]
100964495: olfactory receptor [K04257]
100964522: olfactory receptor [K04257]
100964649: olfactory receptor [K04257]
100964665: olfactory receptor [K04257]
100964681: olfactory receptor [K04257]
100964685: olfactory receptor [K04257]
100964703: olfactory receptor [K04257]
100964747: olfactory receptor [K04257]
100964762: olfactory receptor [K04257]
100964813: olfactory receptor [K04257]
100964962: olfactory receptor [K04257]
100964998: olfactory receptor [K04257]
100965027: olfactory receptor [K04257]
100965056: olfactory receptor [K04257]
100965070: olfactory receptor [K04257]
100965123: olfactory receptor [K04257]
100965128: olfactory receptor [K04257]
100965197: olfactory receptor [K04257]
100965276: olfactory receptor [K04257]
100965306: olfactory receptor [K04257]
100965367: olfactory receptor [K04257]
100965381: olfactory receptor [K04257]
100965434: olfactory receptor [K04257]
100965436: olfactory receptor [K04257]
100965597: olfactory receptor [K04257]
100965629: olfactory receptor [K04257]
100965661: olfactory receptor [K04257]
100965693: olfactory receptor [K04257]
100965755: olfactory receptor [K04257]
100965889: olfactory receptor [K04257]
100965912: olfactory receptor [K04257]
100965982: olfactory receptor [K04257]
100966010: olfactory receptor [K04257]
100966073: olfactory receptor [K04257]
100966202: olfactory receptor [K04257]
100966226: olfactory receptor [K04257]
100966227: olfactory receptor [K04257]
100966288: olfactory receptor [K04257]
100966294: olfactory receptor [K04257]
100966325: olfactory receptor [K04257]
100966395: olfactory receptor [K04257]
100966415: olfactory receptor [K04257]
100966524: olfactory receptor [K04257]
100966544: olfactory receptor [K04257]
100966545: olfactory receptor [K04257]
100966587: olfactory receptor [K04257]
100966604: olfactory receptor [K04257]
100966613: olfactory receptor [K04257]
100966707: olfactory receptor [K04257]
100966837: olfactory receptor [K04257]
100966855: olfactory receptor [K04257]
100966901: olfactory receptor [K04257]
100966918: olfactory receptor [K04257]
100966922: olfactory receptor [K04257]
100966923: olfactory receptor [K04257]
100966926: olfactory receptor [K04257]
100967018: olfactory receptor [K04257]
100967050: olfactory receptor [K04257]
100967062: olfactory receptor [K04257]
100967164: olfactory receptor [K04257]
100967165: olfactory receptor [K04257]
105886303: olfactory receptor [K04257]
105886530: olfactory receptor [K04257]
105886972: olfactory receptor [K04257]
105887135: olfactory receptor [K04257]
105887680: olfactory receptor [K04257]
105887745: olfactory receptor [K04257]
105887746: olfactory receptor [K04257]
105888276: olfactory receptor [K04257]
105888279: olfactory receptor [K04257]
105888281: olfactory receptor [K04257]
111722405: olfactory receptor [K04257]
111727614: olfactory receptor [K04257]
111728358: olfactory receptor [K04257]
PRKACA (100964083): cAMP-dependent protein kinase catalytic subunit alpha isoform X1 [K04345; EC 2.7.11.11]
PRKACB (100966533): cAMP-dependent protein kinase catalytic subunit beta isoform X1 [K04345; EC 2.7.11.11]
ARRB1 (100946246): beta-arrestin-1 [K04439]
ARRB2 (100954933): beta-arrestin-2 isoform X1 [K04439]
CAMK2G (100941825): calcium/calmodulin-dependent protein kinase type II subunit gamma [K04515; EC 2.7.11.17]
CAMK2A (100950655): calcium/calmodulin-dependent protein kinase type II subunit alpha isoform X1 [K04515; EC 2.7.11.17]
CAMK2B (100955681): calcium/calmodulin-dependent protein kinase type II subunit beta isoform X2 [K04515; EC 2.7.11.17]
CAMK2D (100956846): calcium/calmodulin-dependent protein kinase type II subunit delta isoform X2 [K04515; EC 2.7.11.17]
GNB1 (100964694): guanine nucleotide-binding protein G(I)/G(S)/G(T) subunit beta-1 [K04536]
GNG7 (111724938): guanine nucleotide-binding protein G(I)/G(S)/G(O) subunit gamma-7 [K04543]
GNG13 (111725594): guanine nucleotide-binding protein G(I)/G(S)/G(O) subunit gamma-13 [K04547]
GNAL (100965453): guanine nucleotide-binding protein G(olf) subunit alpha isoform X2 [K04633]
CNGA2 (100961696): cyclic nucleotide-gated olfactory channel [K04949]
CNGA3 (100964792): cyclic nucleotide-gated cation channel alpha-3 [K04950]
CNGA4 (100954849): cyclic nucleotide-gated cation channel alpha-4 [K04951]
CNGB1 (100966992): cyclic nucleotide-gated cation channel beta-1 [K04952]
SLC8A1 (100944959): sodium/calcium exchanger 1 [K05849]
SLC8A2 (100946982): sodium/calcium exchanger 2 isoform X1 [K05849]
SLC8A3 (100957042): sodium/calcium exchanger 3 isoform X8 [K05849]
PRKG1 (100955814): cGMP-dependent protein kinase 1 isoform X1 [K07376; EC 2.7.11.12]
ADCY3 (100942592): LOW QUALITY PROTEIN: adenylate cyclase type 3 [K08043; EC 4.6.1.1]
100945296: olfactory guanylyl cyclase GC-D-like [K12321; EC 4.6.1.2]
GUCY2D (100959975): retinal guanylyl cyclase 1 [K12321; EC 4.6.1.2]
SLC24A4 (100952391): solute carrier family 24 (sodium/potassium/calcium exchanger), member 4 [K13752]
PDE1B (100952295): calcium/calmodulin-dependent 3',5'-cyclic nucleotide phosphodiesterase 1B isoform X2 [K13755; EC 3.1.4.17]
PDE1A (100953359): calcium/calmodulin-dependent 3',5'-cyclic nucleotide phosphodiesterase 1A [K13755; EC 3.1.4.17]
PDE1C (100960156): calcium/calmodulin-dependent 3',5'-cyclic nucleotide phosphodiesterase 1C isoform X3 [K13755; EC 3.1.4.17]
RGS2 (100941732): regulator of G-protein signaling 2 [K18154]
PDE2A (100942013): cGMP-dependent 3',5'-cyclic phosphodiesterase isoform X1 [K18283; EC 3.1.4.17]
PRKG2 (100941256): cGMP-dependent protein kinase 2 isoform X1 [K19477; EC 2.7.11.12]
ANO2 (100956837): anoctamin-2 [K19497]
NCALD (100960516): neurocalcin-delta [K19695]
